One subsystem of EMBL GEMs Thorsellia anophelis DSM 18579, a genome-scale metabolic model of Thorsellia anophelis DSM 18579: 3 reactions and 4 genes.
The model file names no subsystems; reactions are grouped by the subsystem or pathway that their identifiers have in BiGG, VMH, KEGG or MetaCyc, so a group may be only a fragment of its pathway.

1. Alcohol dehydrogenase  glycerol  NADP, EC 1.1.1.72
   D-Glyceraldehyde + H+ + NADPH -> Glycerol + NADP+  (cytosol)
   Genes: WP_093319778.1

2. Dihydroxyacetone kinase, EC 2.7.1.29
   ATP + Dihydroxyacetone -> ADP + Dihydroxyacetone phosphate + H+  (cytosol)
   Genes: WP_093318140.1 or WP_093319975.1

3. D-Glyceraldehyde dehydrogenase, EC 1.2.1.3
   D-Glyceraldehyde + H2O + NAD+ -> (R)-Glycerate + 2 H+ + NADH  (cytosol)
   Genes: WP_093318793.1

Subsystem: Glycerolipid metabolism